Organism: Actinidia chinensis
Source: MapMan bin assignment (PLAZA 5.0)

Regulatory protein (2):
Actinidia21057 Actinidia24837

MapMan bin: External stimuli response > multi-stress
Identifier: 26.12
Parent bin: External stimuli response
Child terms with annotated genes: External stimuli response > multi-stress > regulatory protein (TSPO) (2)
